Valine, leucine, and isoleucine metabolism in Nocardiopsis sinuspersici UTMC102
Subsystem of EMBL GEMs Nocardiopsis sinuspersici UTMC102, a genome-scale metabolic model of Nocardiopsis sinuspersici UTMC102. It holds 18 reactions and 20 genes.
The model file names no subsystems; reactions are grouped by the subsystem or pathway that their identifiers have in BiGG, VMH, KEGG or MetaCyc, so a group may be only a fragment of its pathway.

1. 3-hydroxyisobutyryl-CoA hydrolase, EC 3.1.2.4
   H2O + (S)-3-Hydroxyisobutyryl-CoA → CoA + H+ + 3-Hydroxy-2-methylpropanoate  (cytosol)

2. 3-hydroxyisobutyrate dehydrogenase, EC 1.1.1.35
   NAD+ + 3-Hydroxy-2-methylpropanoate → H+ + NADH + (S)-Methylmalonate semialdehyde  (cytosol)

3. Acetolactate synthase, EC 2.2.1.6
   H+ + 2 Pyruvate → (S)-2-Acetolactate + CO2  (cytosol)
   Genes: (WP_077688893.1 and WP_077688894.1) or (WP_077688894.1 and WP_077692072.1) or (WP_077688894.1 and WP_077693501.1)

4. Ketol-acid reductoisomerase (2,3-dihydroxy-3-methylbutanoate), EC 1.1.1.86
   (R)-2,3-Dihydroxy-3-methylbutanoate + NADP+ ⇌ (S)-2-Acetolactate + H+ + NADPH  (cytosol)
   Genes: WP_077688895.1

5. Acyl CoA dehydrogenase  isobutyryl CoA, EC 1.3.99.2
   O2 + 2 Isobutyryl-CoA → 2 H2O + 2 2-Methylprop-2-enoyl-CoA  (cytosol)
   Genes: WP_077691244.1

6. Dihydroxy-acid dehydratase (2,3-dihydroxy-3-methylbutanoate), EC 4.2.1.9
   (R)-2,3-Dihydroxy-3-methylbutanoate → 3-Methyl-2-oxobutanoate + H2O  (cytosol)
   Genes: WP_077690201.1 or WP_077691473.1

7. 2-isopropylmalate synthase, EC 2.3.3.13
   3-Methyl-2-oxobutanoate + Acetyl-CoA + H2O → 3-Carboxy-3-hydroxy-4-methylpentanoate + CoA + H+  (cytosol)
   Genes: WP_077688900.1 or WP_077689372.1 or WP_077692581.1

8. 2-isopropylmalate hydratase, EC 4.2.1.33
   2-Isopropylmaleate + H2O ⇌ 3-Carboxy-3-hydroxy-4-methylpentanoate  (cytosol)
   Genes: WP_077692580.1 or (WP_077688908.1 and WP_077688909.1) or (WP_077692579.1 and WP_077692580.1)

9. Valine transaminase, EC 2.6.1.6
   2-Oxoglutarate + L-Valine ⇌ 3-Methyl-2-oxobutanoate + L-Glutamate  (cytosol)
   Genes: WP_077688898.1 or WP_077691249.1

10. Isoleucine transaminase, EC 2.6.1.42
   2-Oxoglutarate + L-Isoleucine ⇌ (S)-3-Methyl-2-oxopentanoate + L-Glutamate  (cytosol)
   Genes: WP_077688898.1 or WP_077691249.1

11. Leucine transaminase, EC 2.6.1.67
   2-Oxoglutarate + L-Leucine ⇌ 4-Methyl-2-oxopentanoate + L-Glutamate  (cytosol)
   Genes: WP_077688898.1 or WP_077691249.1

12. 3-isopropylmalate dehydrogenase, EC 1.1.1.85
   3-Carboxy-2-hydroxy-4-methylpentanoate + NAD+ → 3-Carboxy-4-methyl-2-oxopentanoate + H+ + NADH  (cytosol)
   Genes: WP_077688897.1 or WP_077692583.1

13. 2-Oxo-4-methyl-3-carboxypentanoate decarboxylation, EC 1.1.1.85
   3-Carboxy-4-methyl-2-oxopentanoate + H+ → 4-Methyl-2-oxopentanoate + CO2  (cytosol)
   Genes: WP_077692583.1 (can also be spontaneous)

14. 3-isopropylmalate dehydratase, EC 4.2.1.33
   3-Carboxy-2-hydroxy-4-methylpentanoate ⇌ 2-Isopropylmaleate + H2O  (cytosol)
   Genes: WP_077692580.1 or (WP_077688908.1 and WP_077688909.1) or (WP_077692579.1 and WP_077692580.1)

15. L-threonine deaminase, EC 4.3.1.19
   L-Threonine → 2-Oxobutanoate + Ammonium  (cytosol)
   Genes: WP_077690476.1

16. 2-aceto-2-hydroxybutanoate synthase, EC 2.2.1.6
   2-Oxobutanoate + H+ + Pyruvate → (S)-2-Aceto-2-hydroxybutanoate + CO2  (cytosol)

17. Ketol-acid reductoisomerase (2-Acetolactate), EC 1.1.1.86
   (S)-2-Aceto-2-hydroxybutanoate + H+ + NADPH ⇌ (R)-2,3-Dihydroxy-3-methylpentanoate + NADP+  (cytosol)
   Genes: WP_077688895.1

18. Dihydroxy-acid dehydratase (2,3-dihydroxy-3-methylpentanoate), EC 4.2.1.9
   (R)-2,3-Dihydroxy-3-methylpentanoate → (S)-3-Methyl-2-oxopentanoate + H2O  (cytosol)
   Genes: WP_077690201.1 or WP_077691473.1